Fructose and mannose metabolism in Terribacillus saccharophilus
Subsystem of KBase model GCF_000725365.1, a genome-scale metabolic model of Terribacillus saccharophilus. It holds 6 reactions and 6 genes.
The model file names no subsystems; reactions are grouped by the subsystem or pathway that their identifiers have in BiGG, VMH, KEGG or MetaCyc, so a group may be only a fragment of its pathway.

- ATP + D-fructose-1-phosphate ⇌ ADP + H+ + D-fructose-1,6-bisphosphate in the cytosol. ATP:D-fructose-1-phosphate 6-phosphotransferase (EC 2.7.1.56), encoded by pfkB [GZ22_RS16295]. KEGG R02071.
- D-fructose-1-phosphate ⇌ Glycerone-phosphate + D-Glyceraldehyde in the cytosol. D-Fructose 1-phosphate D-glyceraldehyde-3-phosphate-lyase (EC 4.1.2.13), encoded by GZ22_RS14620. KEGG R02568.
- L-Rhamnulose 1-phosphate ⇌ Glycerone-phosphate + L-Lactaldehyde in the cytosol. L-Rhamnulose-1-phosphate lactaldehyde-lyase (EC 4.1.2.19), encoded by GZ22_RS08550. KEGG R02263.
- GDP + D-Mannose1-phosphate ⇌ Phosphate + GDP-mannose in the cytosol. GDP:D-mannose-1-phosphate guanylyltransferase (EC 2.7.7.22), encoded by GZ22_RS15150. KEGG R00883.
- L-Rhamnose ⇌ L-Rhamnulose in the cytosol. L-Rhamnose ketol-isomerase (EC 5.3.1.14), encoded by rhaA [GZ22_RS08535]. KEGG R02437.
- ATP + L-Rhamnulose ⇌ ADP + H+ + L-Rhamnulose 1-phosphate in the cytosol. ATP:L-rhamnulose 1-phosphotransferase (EC 2.7.1.5), encoded by rhaB [GZ22_RS08545]. KEGG R03014.

Genes: pfkB, rhaB, GZ22_RS14620, GZ22_RS15150, rhaA, GZ22_RS08550